Myo-inositol biosynthesis in Amblyomma aureolatum

Class: Polyol metabolism. Proteins placed by automatic annotation (unreviewed entries).

Sub-pathway: myo-inositol from D-glucose 6-phosphate
Step 1 of 2: inositol-3-phosphate synthase (EC 5.5.1.4). Genes: A0A1E1X7H2
  D-glucose 6-phosphate = 1D-myo-inositol 3-phosphate [RHEA:10716]
Step 2 of 2: inositol-phosphate phosphatase (EC 3.1.3.25). Genes: A0A1E1XGX1
  a myo-inositol phosphate + H2O = myo-inositol + phosphate [RHEA:24056]
